One subsystem of EMBL GEMs Sphingomonas dokdonensis DSM 21029, a genome-scale metabolic model of Sphingomonas dokdonensis DSM 21029: 6 reactions and 6 genes.
The model file names no subsystems; reactions are grouped by the subsystem or pathway that their identifiers have in BiGG, VMH, KEGG or MetaCyc, so a group may be only a fragment of its pathway.

1. Isocitrate lyase, EC 4.1.3.1
   Isocitrate -> Glyoxylate + Succinate  (cytosol)
   Genes: WP_088366522.1

2. Malate synthase, EC 2.3.3.9
   Acetyl-CoA + Glyoxylate + H2O -> CoA + H+ + L-Malate  (cytosol)
   Genes: WP_088367229.1

3. Malic enzyme (NADP), EC 1.1.1.40
   L-Malate + NADP+ -> CO2 + NADPH + Pyruvate  (cytosol)
   Genes: WP_088367209.1

4. Inorganic diphosphatase, EC 3.6.1.1
   H2O + Diphosphate -> H+ + 2 Phosphate  (cytosol)
   Genes: WP_088367869.1 or WP_088368498.1

5. Inorganic triphosphatase, EC 3.6.1.25
   H2O + Inorganic triphosphate -> H+ + Phosphate + Diphosphate  (cytosol)
   Genes: WP_088367869.1

6. Phosphoenolpyruvate carboxylase, EC 4.1.1.31
   CO2 + H2O + Phosphoenolpyruvate -> H+ + Oxaloacetate + Phosphate  (cytosol)
   Genes: WP_088367486.1

Genes: WP_088366522.1, WP_088367229.1, WP_088367209.1, WP_088367869.1, WP_088368498.1, WP_088367486.1

Subsystem: Anaplerotic Reactions